Organism: Saccharothrix espanaensis DSM 44229, genome GCF_000328705.1 (Actinomycetota); 8 of 10 orthologous groups of one pathway present.

- ThrA, Homoserine dehydrogenase (COG0460; EC 1.1.1.3): BN6_RS35620 (WP_015104712.1, 432 aa)
- MetC, Cystathionine gamma-synthase (COG0626; EC 2.5.1.48): BN6_RS03830 (WP_015098220.1, 385 aa), BN6_RS14910 (WP_015100484.1, 410 aa), BN6_RS34650 (WP_148303138.1, 358 aa)
- MET2, Homoserine O-acetyltransferase (COG2021; EC 2.3.1.31): BN6_RS11280 (WP_231905206.1, 343 aa), BN6_RS21925 (WP_015101920.1, 385 aa), BN6_RS36280 (WP_041315348.1, 357 aa)
- MET17, O-acetylhomoserine sulfhydrylase (COG2873; EC 2.5.1.49): BN6_RS18235 (WP_015101169.1, 428 aa), BN6_RS36285 (WP_015104845.1, 429 aa)
- MetE, Methionine synthase II (cobalamin-independent) (COG0620; EC 2.1.1.14): BN6_RS15960 (WP_015100695.1, 354 aa), BN6_RS23795 (WP_015102304.1, 744 aa)
- MetH1, Methionine synthase I (cobalamin-dependent), methyltransferase domain (COG0646; EC 2.1.1.13): BN6_RS13465 (WP_041312718.1, 1206 aa)
- MetH2, Methionine synthase I, cobalamin-binding domain (COG1410; EC 2.1.1.13): BN6_RS13465 (WP_041312718.1, 1206 aa)
- MetK, S-adenosylmethionine synthetase (COG0192; EC 2.5.1.6): BN6_RS30375 (WP_015103664.1, 400 aa)
Not found in this genome: MetA (COG1897), MetK2 (COG1812)

Pathway or system: Methionine biosynthesis.
